# Citrate cycle (TCA cycle) - Salipiger abyssi
KEGG pathway paby00020
Organism: Salipiger abyssi (Prokaryotes > Bacteria > Alphaproteobacteria > Salipiger)
Genes are placed on KEGG's reference pathway by orthology. The organism may not use every step.
Class: Metabolism > Carbohydrate metabolism

The citrate cycle (TCA cycle, Krebs cycle) is an important aerobic pathway for the final steps of the oxidation of carbohydrates and fatty acids. The cycle starts with acetyl-CoA, the activated form of acetate, derived from glycolysis and pyruvate oxidation for carbohydrates and from beta oxidation of fatty acids. The two-carbon acetyl group in acetyl-CoA is transferred to the four-carbon compound of oxaloacetate to form the six-carbon compound of citrate. In a series of reactions two carbons in citrate are oxidized to CO2 and the reaction pathway supplies NADH for use in the oxidative phosphorylation and other metabolic processes. The pathway also supplies important precursor metabolites including 2-oxoglutarate. At the end of the cycle the remaining four-carbon part is transformed back to oxaloacetate. According to the genome sequence data, many organisms seem to lack genes for the full cycle, but contain genes for specific segments.

Citrate cycle (TCA cycle, Krebs cycle) (module M00009, complete in this genome):
Step 1: Acetyl-CoA + Oxaloacetate <=> Citrate. Citrate + CoA <=> Acetyl-CoA + H2O + Oxaloacetate (R00351, EC 2.3.3.1). Catalysed by citrate synthase: Ga0080574_TMP4274, Ga0080574_TMP844, Ga0080574_TMP845.
Step 2: Citrate <=> Isocitrate. Citrate <=> cis-Aconitate + H2O (R01325, EC 4.2.1.3). Catalysed by aconitate hydratase A / 2-methylisocitrate dehydratase: Ga0080574_TMP4626. Then: Isocitrate <=> cis-Aconitate + H2O (R01900, EC 4.2.1.3). Catalysed by aconitate hydratase A / 2-methylisocitrate dehydratase: Ga0080574_TMP4626. Alternatively: Citrate <=> Isocitrate (R01324, EC 4.2.1.3). Catalysed by aconitate hydratase A / 2-methylisocitrate dehydratase: Ga0080574_TMP4626.
Step 3: Isocitrate => 2-Oxoglutarate. Isocitrate + NADP+ <=> Oxalosuccinate + NADPH + H+ (R01899, EC 1.1.1.42). Catalysed by isocitrate dehydrogenase: Ga0080574_TMP109, Ga0080574_TMP4058. Then: Oxalosuccinate <=> 2-Oxoglutarate + CO2 (R00268, EC 1.1.1.42). Catalysed by isocitrate dehydrogenase: Ga0080574_TMP109, Ga0080574_TMP4058. Alternatively: Isocitrate + NADP+ <=> 2-Oxoglutarate + CO2 + NADPH + H+ (R00267, EC 1.1.1.42). Catalysed by isocitrate dehydrogenase: Ga0080574_TMP109, Ga0080574_TMP4058.
Step 4: 2-Oxoglutarate + Enzyme N6-(lipoyl)lysine => [Dihydrolipoyllysine-residue succinyltransferase] S-succinyldihydrolipoyllysine. 2-Oxoglutarate + Thiamin diphosphate <=> 3-Carboxy-1-hydroxypropyl-ThPP + CO2 (R00621, EC 1.2.4.2). Catalysed by 2-oxoglutarate dehydrogenase E1 component: Ga0080574_TMP3133. Then: 3-Carboxy-1-hydroxypropyl-ThPP + Enzyme N6-(lipoyl)lysine <=> [Dihydrolipoyllysine-residue succinyltransferase] S-succinyldihydrolipoyllysine + Thiamin diphosphate (R03316, EC 1.2.4.2). Catalysed by 2-oxoglutarate dehydrogenase E1 component: Ga0080574_TMP3133. Alternatively: 2-Oxoglutarate + Enzyme N6-(lipoyl)lysine <=> [Dihydrolipoyllysine-residue succinyltransferase] S-succinyldihydrolipoyllysine + CO2 (R01700, EC 1.2.4.2). Catalysed by 2-oxoglutarate dehydrogenase E1 component: Ga0080574_TMP3133.
Step 5: [Dihydrolipoyllysine-residue succinyltransferase] S-succinyldihydrolipoyllysine <=> Succinyl-CoA + Enzyme N6-(dihydrolipoyl)lysine. Succinyl-CoA + Enzyme N6-(dihydrolipoyl)lysine <=> CoA + [Dihydrolipoyllysine-residue succinyltransferase] S-succinyldihydrolipoyllysine (R02570, EC 2.3.1.61). Catalysed by 2-oxoglutarate dehydrogenase E2 component (dihydrolipoamide succinyltransferase): Ga0080574_TMP3132.
Step 6: Enzyme N6-(dihydrolipoyl)lysine <=> Enzyme N6-(lipoyl)lysine. Enzyme N6-(dihydrolipoyl)lysine + NAD+ <=> Enzyme N6-(lipoyl)lysine + NADH + H+ (R07618, EC 1.8.1.4). Catalysed by dihydrolipoyl dehydrogenase: Ga0080574_TMP1013, Ga0080574_TMP2413, Ga0080574_TMP3129, Ga0080574_TMP826.
Step 7: Succinyl-CoA <=> Succinate. ATP + Succinate + CoA <=> ADP + Orthophosphate + Succinyl-CoA (R00405, EC 6.2.1.5). Catalysed by succinyl-CoA synthetase alpha subunit: Ga0080574_TMP3136; succinyl-CoA synthetase beta subunit: Ga0080574_TMP3138. Alternatively: Succinyl-CoA + Acetate <=> Acetyl-CoA + Succinate (R10343, EC 2.8.3.18). Catalysed by succinyl-CoA:acetate CoA-transferase: Ga0080574_TMP3431, Ga0080574_TMP5138.
Step 8: Succinate <=> Fumarate. Quinone + Succinate <=> Hydroquinone + Fumarate (R02164, EC 1.3.5.1). Catalysed by succinate dehydrogenase flavoprotein subunit: Ga0080574_TMP3149; succinate dehydrogenase iron-sulfur subunit: Ga0080574_TMP3154; succinate dehydrogenase cytochrome b subunit: Ga0080574_TMP3147; succinate dehydrogenase membrane anchor subunit: Ga0080574_TMP3148.
Step 9: Fumarate <=> (S)-Malate. (S)-Malate <=> Fumarate + H2O (R01082, EC 4.2.1.2). Catalysed by fumarate hydratase, class II: Ga0080574_TMP4495.
Step 10: (S)-Malate <=> Oxaloacetate. (S)-Malate + NAD+ <=> Oxaloacetate + NADH + H+ (R00342, EC 1.1.1.37). Catalysed by malate dehydrogenase: Ga0080574_TMP3140.

Pyruvate oxidation, pyruvate => acetyl-CoA (module M00307, complete in this genome):
Step 1: Pyruvate + Thiamin diphosphate => 2-(alpha-Hydroxyethyl)thiamine diphosphate. Pyruvate + Thiamin diphosphate <=> 2-(alpha-Hydroxyethyl)thiamine diphosphate + CO2 (R00014, EC 1.2.4.1). Catalysed by pyruvate dehydrogenase E1 component subunit alpha: Ga0080574_TMP4724; pyruvate dehydrogenase E1 component subunit beta: Ga0080574_TMP4725; pyruvate dehydrogenase E1 component: Ga0080574_TMP82.
Step 2: 2-(alpha-Hydroxyethyl)thiamine diphosphate + Enzyme N6-(lipoyl)lysine <=> [Dihydrolipoyllysine-residue acetyltransferase] S-acetyldihydrolipoyllysine + Thiamin diphosphate (R03270, EC 1.2.4.1). Catalysed by pyruvate dehydrogenase E1 component subunit alpha: Ga0080574_TMP4724; pyruvate dehydrogenase E1 component subunit beta: Ga0080574_TMP4725; pyruvate dehydrogenase E1 component: Ga0080574_TMP82.
Step 3: [Dihydrolipoyllysine-residue acetyltransferase] S-acetyldihydrolipoyllysine <=> Acetyl-CoA + Enzyme N6-(dihydrolipoyl)lysine. Acetyl-CoA + Enzyme N6-(dihydrolipoyl)lysine <=> CoA + [Dihydrolipoyllysine-residue acetyltransferase] S-acetyldihydrolipoyllysine (R02569, EC 2.3.1.12). Catalysed by pyruvate dehydrogenase E2 component (dihydrolipoyllysine-residue acetyltransferase): Ga0080574_TMP142, Ga0080574_TMP4727.
* Alternative to steps 1-3: Pyruvate => Acetyl-CoA. Pyruvate + CoA + NAD+ <=> Acetyl-CoA + CO2 + NADH + H+ (R00209, EC 1.2.1.104). Catalysed by pyruvate dehydrogenase E1 component subunit alpha: Ga0080574_TMP4724; pyruvate dehydrogenase E1 component subunit beta: Ga0080574_TMP4725; pyruvate dehydrogenase E1 component: Ga0080574_TMP82; dihydrolipoyl dehydrogenase: Ga0080574_TMP1013, Ga0080574_TMP2413, Ga0080574_TMP3129, Ga0080574_TMP826; pyruvate dehydrogenase E2 component (dihydrolipoyllysine-residue acetyltransferase): Ga0080574_TMP142, Ga0080574_TMP4727.
Step 4: Enzyme N6-(dihydrolipoyl)lysine <=> Enzyme N6-(lipoyl)lysine. Reaction R07618 (Ga0080574_TMP1013, Ga0080574_TMP2413, Ga0080574_TMP3129, Ga0080574_TMP826), as in step 6 of module M00009.

Further reactions:
* Oxaloacetate => Phosphoenolpyruvate. ATP + Oxaloacetate <=> ADP + Phosphoenolpyruvate + CO2 (R00341, EC 4.1.1.49). Catalysed by phosphoenolpyruvate carboxykinase (ATP): Ga0080574_TMP3049.
* Pyruvate => Oxaloacetate. ATP + Pyruvate + HCO3- <=> ADP + Orthophosphate + Oxaloacetate (R00344, EC 6.4.1.1). Catalysed by pyruvate carboxylase: Ga0080574_TMP1364.

Compounds on the reference map, across all species:
Pyruvate; Acetyl-CoA; 2-Oxoglutarate; Oxaloacetate; Succinate; Thiamin diphosphate; Phosphoenolpyruvate; Succinyl-CoA; Fumarate; (S)-Malate; Citrate; Isocitrate; cis-Aconitate; 2-(alpha-Hydroxyethyl)thiamine diphosphate; Oxalosuccinate; 3-Carboxy-1-hydroxypropyl-ThPP; Enzyme N6-(lipoyl)lysine; Enzyme N6-(dihydrolipoyl)lysine; [Dihydrolipoyllysine-residue succinyltransferase] S-succinyldihydrolipoyllysine; [Dihydrolipoyllysine-residue acetyltransferase] S-acetyldihydrolipoyllysine

Modules complete in this genome:
* Citrate cycle, first carbon oxidation, oxaloacetate => 2-oxoglutarate (M00010)
* Citrate cycle, second carbon oxidation, 2-oxoglutarate => oxaloacetate (M00011)
* Gluconeogenesis, oxaloacetate => fructose-6P (M00003)
* Citrate cycle (TCA cycle, Krebs cycle) (M00009)
* Pyruvate oxidation, pyruvate => acetyl-CoA (M00307)

Related pathways:
* Glycolysis / Gluconeogenesis; Ascorbate and aldarate metabolism; Fatty acid biosynthesis; Fatty acid degradation; Oxidative phosphorylation; Arginine biosynthesis; Alanine, aspartate and glutamate metabolism; Valine, leucine and isoleucine degradation; Tyrosine metabolism; D-Amino acid metabolism; Glyoxylate and dicarboxylate metabolism
